TRNA-queuosine biosynthesis in Thermosulfuriphilus ammonigenes

Class: tRNA modification. Proteins placed by automatic annotation (unreviewed entries).

Member: preQ1 synthase (EC 1.7.1.13). Genes: queF (G4V39_04185, A0A6G7PV18)
  7-aminomethyl-7-carbaguanine + 2 NADP(+) = 7-cyano-7-carbaguanine + 2 NADPH + 3 H(+) [RHEA:13409]
Member: tRNA-guanosine(34) preQ1 transglycosylase (EC 2.4.2.29). Genes: tgt (G4V39_02195, A0A6G7PUC1)
  7-aminomethyl-7-carbaguanine + guanosine(34) in tRNA = 7-aminomethyl-7-carbaguanosine(34) in tRNA + guanine [RHEA:24104]
Member: S-adenosylmethionine:tRNA ribosyltransferase-isomerase (EC 2.4.99.17). Genes: queA (G4V39_10170, A0A6G7PYJ0)
  7-aminomethyl-7-carbaguanosine(34) in tRNA + S-adenosyl-L-methionine = epoxyqueuosine(34) in tRNA + adenine + L-methionine + 2 H(+) [RHEA:32155]
Member: epoxyqueuosine reductase (EC 1.17.99.6). Genes: queH (G4V39_07560, A0A6G7PWU9)
  epoxyqueuosine(34) in tRNA + AH2 = queuosine(34) in tRNA + A + H2O [RHEA:32159]
